L-serine biosynthesis in Amphritea atlantica

Class: Amino-acid biosynthesis. Proteins placed by automatic annotation (unreviewed entries).

Sub-pathway: L-serine from 3-phospho-D-glycerate
Step 1 of 3: phosphoglycerate dehydrogenase (EC 1.1.1.95); 2-oxoglutarate reductase (EC 1.1.1.399). Genes: SAMN03080615_01034 (A0A1H9ERI1)
  (2R)-3-phosphoglycerate + NAD(+) = 3-phosphooxypyruvate + NADH + H(+) [RHEA:12641]
  (R)-2-hydroxyglutarate + NAD(+) = 2-oxoglutarate + NADH + H(+) [RHEA:49612]
Step 2 of 3: phosphoserine transaminase (EC 2.6.1.52). Genes: serC (SAMN03080615_02945, A0A1H9JE90)
  O-phospho-L-serine + 2-oxoglutarate = 3-phosphooxypyruvate + L-glutamate [RHEA:14329]
  4-(phosphooxy)-L-threonine + 2-oxoglutarate = (R)-3-hydroxy-2-oxo-4-phosphooxybutanoate + L-glutamate [RHEA:16573]
Step 3 of 3: phosphoserine phosphatase (EC 3.1.3.3). Genes: SAMN03080615_03138 (A0A1H9JRK1)
  O-phospho-D-serine + H2O = D-serine + phosphate [RHEA:24873]
  O-phospho-L-serine + H2O = L-serine + phosphate [RHEA:21208]
